Cell Envelope Biosynthesis in Thermodesulforhabdus norvegica DSM 9990
Subsystem of EMBL GEMs Thermodesulforhabdus norvegica DSM 9990, a genome-scale metabolic model of Thermodesulforhabdus norvegica DSM 9990. It holds 102 reactions and 36 genes.
The model file names no subsystems; reactions are grouped by the subsystem or pathway that their identifiers have in BiGG, VMH, KEGG or MetaCyc, so a group may be only a fragment of its pathway.

1. 3-oxoacyl-[acyl-carrier-protein] reductase (n-C4:0), EC 1.1.1.100
   Acetoacetyl-ACP + H+ + NADPH ⇌ (3R)-3-Hydroxyacyl-[acyl-carrier protein] + NADP+  (cytosol)
   Genes: WP_093394242.1 or WP_093396231.1

2. 3-hydroxyacyl-[acyl-carrier-protein] dehydratase (n-C4:0), EC 4.2.1.58
   (3R)-3-Hydroxyacyl-[acyl-carrier protein] → But-2-enoyl-[acyl-carrier protein] + H2O  (cytosol)
   Genes: WP_093395332.1

3. Enoyl-[acyl-carrier-protein] reductase (NADH) (n-C4:0), EC 2.3.1.-
   But-2-enoyl-[acyl-carrier protein] + H+ + NADH → Butyryl-ACP (n-C4:0ACP) + NAD+  (cytosol)

4. 3-oxoacyl-[acyl-carrier-protein] synthase (n-C6:0), EC 2.3.1.86
   Butyryl-ACP (n-C4:0ACP) + H+ + Malonyl-[acyl-carrier protein] → 3-Oxohexanoyl-[acyl-carrier protein] + Acyl carrier protein + CO2  (cytosol)
   Genes: WP_093394244.1 or WP_093394538.1 or WP_093395783.1

5. 3-oxoacyl-[acyl-carrier-protein] reductase (n-C6:0), EC 2.3.1.86
   3-Oxohexanoyl-[acyl-carrier protein] + H+ + NADPH ⇌ (R)-3-Hydroxyhexanoyl-[acyl-carrier protein] + NADP+  (cytosol)
   Genes: WP_093394242.1 or WP_093396231.1

6. 3-hydroxyacyl-[acyl-carrier-protein] dehydratase (n-C6:0), EC 4.2.1.59
   (R)-3-Hydroxyhexanoyl-[acyl-carrier protein] → H2O + Trans-Hex-2-enoyl-[acyl-carrier protein]  (cytosol)
   Genes: WP_093395332.1

7. Enoyl-[acyl-carrier-protein] reductase (NADPH) (n-C6:0), EC 2.3.1.86
   H+ + NADPH + Trans-Hex-2-enoyl-[acyl-carrier protein] → Hexanoyl-ACP (n-C6:0ACP) + NADP+  (cytosol)

8. 3-oxoacyl-[acyl-carrier-protein] synthase (n-C8:0), EC 2.3.1.86
   H+ + Hexanoyl-ACP (n-C6:0ACP) + Malonyl-[acyl-carrier protein] → 3-Oxooctanoyl-[acyl-carrier protein] + Acyl carrier protein + CO2  (cytosol)
   Genes: WP_093394244.1 or WP_093394538.1 or WP_093395783.1

9. 3-oxoacyl-[acyl-carrier-protein] reductase (n-C8:0), EC 2.3.1.86
   3-Oxooctanoyl-[acyl-carrier protein] + H+ + NADPH ⇌ (R)-3-Hydroxyoctanoyl-[acyl-carrier protein] + NADP+  (cytosol)
   Genes: WP_093394242.1 or WP_093396231.1

10. 3-hydroxyacyl-[acyl-carrier-protein] dehydratase (n-C8:0), EC 4.2.1.59
   (R)-3-Hydroxyoctanoyl-[acyl-carrier protein] → H2O + Trans-Oct-2-enoyl-[acyl-carrier protein]  (cytosol)
   Genes: WP_093395332.1

11. Enoyl-[acyl-carrier-protein] reductase (NADH) (n-C8:0), EC 2.3.1.-
   H+ + NADH + Trans-Oct-2-enoyl-[acyl-carrier protein] → NAD+ + Octanoyl-ACP (n-C8:0ACP)  (cytosol)

12. 3-oxoacyl-[acyl-carrier-protein] synthase (n-C10:0), EC 2.3.1.86
   H+ + Malonyl-[acyl-carrier protein] + Octanoyl-ACP (n-C8:0ACP) → 3-Oxodecanoyl-[acyl-carrier protein] + Acyl carrier protein + CO2  (cytosol)
   Genes: WP_093394244.1 or WP_093394538.1 or WP_093395783.1

13. 3-oxoacyl-[acyl-carrier-protein] reductase (n-C10:0), EC 2.3.1.86
   3-Oxodecanoyl-[acyl-carrier protein] + H+ + NADPH ⇌ (R)-3-Hydroxydecanoyl-[acyl-carrier protein] + NADP+  (cytosol)
   Genes: WP_093394242.1 or WP_093396231.1

14. 3-hydroxyacyl-[acyl-carrier-protein] dehydratase (n-C10:0), EC 4.2.1.59
   (R)-3-Hydroxydecanoyl-[acyl-carrier protein] → H2O + Trans-Dec-2-enoyl-[acyl-carrier protein]  (cytosol)
   Genes: WP_093395332.1

15. Enoyl-[acyl-carrier-protein] reductase (NADPH) (n-C10:0), EC 2.3.1.86
   H+ + NADPH + Trans-Dec-2-enoyl-[acyl-carrier protein] → Decanoyl-ACP (n-C10:0ACP) + NADP+  (cytosol)

16. 3-oxoacyl-[acyl-carrier-protein] synthase (n-C12:0), EC 2.3.1.86
   Decanoyl-ACP (n-C10:0ACP) + H+ + Malonyl-[acyl-carrier protein] → 3-Oxododecanoyl-[acyl-carrier protein] + Acyl carrier protein + CO2  (cytosol)
   Genes: WP_093394244.1 or WP_093394538.1 or WP_093395783.1

17. 3-oxoacyl-[acyl-carrier-protein] reductase (n-C12:0), EC 2.3.1.86
   3-Oxododecanoyl-[acyl-carrier protein] + H+ + NADPH ⇌ (R)-3-Hydroxydodecanoyl-[acyl-carrier protein] + NADP+  (cytosol)
   Genes: WP_093394242.1 or WP_093396231.1

18. 3-hydroxyacyl-[acyl-carrier-protein] dehydratase (n-C12:0), EC 4.2.1.59
   (R)-3-Hydroxydodecanoyl-[acyl-carrier protein] → H2O + Trans-Dodec-2-enoyl-[acyl-carrier protein]  (cytosol)
   Genes: WP_093395332.1

19. Enoyl-[acyl-carrier-protein] reductase (NADPH) (n-C12:0), EC 2.3.1.86
   H+ + NADPH + Trans-Dodec-2-enoyl-[acyl-carrier protein] → Dodecanoyl-ACP (n-C12:0ACP) + NADP+  (cytosol)

20. 3-oxoacyl-[acyl-carrier-protein] synthase (n-C14:0), EC 2.3.1.86
   Dodecanoyl-ACP (n-C12:0ACP) + H+ + Malonyl-[acyl-carrier protein] → 3-Oxotetradecanoyl-[acyl-carrier protein] + Acyl carrier protein + CO2  (cytosol)
   Genes: WP_093394244.1 or WP_093394538.1 or WP_093395783.1

21. 3-oxoacyl-[acyl-carrier-protein] reductase (n-C14:0), EC 2.3.1.86
   3-Oxotetradecanoyl-[acyl-carrier protein] + H+ + NADPH ⇌ (R)-3-Hydroxytetradecanoyl-[acyl-carrier protein] + NADP+  (cytosol)
   Genes: WP_093394242.1 or WP_093396231.1

22. 3-hydroxyacyl-[acyl-carrier-protein] dehydratase (n-C14:0), EC 4.2.1.59
   (R)-3-Hydroxytetradecanoyl-[acyl-carrier protein] → H2O + Trans-Tetradec-2-enoyl-[acyl-carrier protein]  (cytosol)
   Genes: WP_093395332.1

23. Enoyl-[acyl-carrier-protein] reductase (NADH) (n-C14:0), EC 2.3.1.-
   H+ + NADH + Trans-Tetradec-2-enoyl-[acyl-carrier protein] → Myristoyl-ACP (n-C14:0ACP) + NAD+  (cytosol)

24. 3-oxoacyl-[acyl-carrier-protein] synthase (n-C16:0), EC 2.3.1.86
   H+ + Malonyl-[acyl-carrier protein] + Myristoyl-ACP (n-C14:0ACP) → 3-Oxohexadecanoyl-[acyl-carrier protein] + Acyl carrier protein + CO2  (cytosol)
   Genes: WP_093394244.1 or WP_093394538.1 or WP_093395783.1

25. 3-oxoacyl-[acyl-carrier-protein] reductase (n-C16:0), EC 2.3.1.86
   3-Oxohexadecanoyl-[acyl-carrier protein] + H+ + NADPH ⇌ R-3-hydroxypalmitoyl-[acyl-carrier protein] + NADP+  (cytosol)
   Genes: WP_093394242.1 or WP_093396231.1

26. 3-hydroxyacyl-[acyl-carrier-protein] dehydratase (n-C16:0), EC 4.2.1.59
   R-3-hydroxypalmitoyl-[acyl-carrier protein] → H2O + Trans-Hexadec-2-enoyl-[acyl-carrier protein]  (cytosol)
   Genes: WP_093395332.1

27. Enoyl-[acyl-carrier-protein] reductase (NADPH) (n-C16:0), EC 1.3.1.10
   H+ + NADPH + Trans-Hexadec-2-enoyl-[acyl-carrier protein] → NADP+ + Palmitoyl-ACP (n-C16:0ACP)  (cytosol)

28. 3-oxoacyl-[acyl-carrier-protein] synthase (n-C18:0), EC 2.3.1.41
   H+ + Malonyl-[acyl-carrier protein] + Palmitoyl-ACP (n-C16:0ACP) → 3-Oxooctadecanoyl-[acyl-carrier protein] + Acyl carrier protein + CO2  (cytosol)
   Genes: WP_093394244.1 or WP_093394538.1 or WP_093395783.1

29. 3-oxoacyl-[acyl-carrier-protein] reductase (n-C18:0), EC 1.1.1.100
   3-Oxooctadecanoyl-[acyl-carrier protein] + H+ + NADPH ⇌ (R)-3-Hydroxyoctadecanoyl-[acyl-carrier protein] + NADP+  (cytosol)
   Genes: WP_093394242.1 or WP_093396231.1

30. 3-hydroxyacyl-[acyl-carrier-protein] dehydratase (n-C18:0), EC 4.2.1.61
   (R)-3-Hydroxyoctadecanoyl-[acyl-carrier protein] → H2O + Trans-octadec-2-enoyl-[acyl-carrier protein]  (cytosol)
   Genes: WP_093395332.1

31. Enoyl-[acyl-carrier-protein] reductase (NADPH) (n-C18:0), EC 1.3.1.10
   H+ + NADPH + Trans-octadec-2-enoyl-[acyl-carrier protein] → NADP+ + Octadecanoyl-ACP (n-C18:0ACP)  (cytosol)

32. Acyl-[acyl-carrier-protein] synthetase (n-C14:0), EC 6.2.1.20
   Acyl carrier protein + ATP + Tetradecanoate (n-C14:0) → AMP + Myristoyl-ACP (n-C14:0ACP) + Diphosphate  (cytosol)

33. Acyl-[acyl-carrier-protein] synthetase  (n-C14:1), EC 6.2.1.20
   Acyl carrier protein + ATP + Tetradecenoate (n-C14:1) → AMP + Diphosphate + Cis-tetradec-7-enoyl-[acyl-carrier protein] (n-C14:1)  (cytosol)

34. 3-oxoacyl-[acyl-carrier-protein] synthase (n-C16:1), EC 2.3.1.41
   H+ + Malonyl-[acyl-carrier protein] + Cis-tetradec-7-enoyl-[acyl-carrier protein] (n-C14:1) → 3-oxo-cis-palm-9-eoyl-[acyl-carrier protein] + Acyl carrier protein + CO2  (cytosol)
   Genes: WP_093394244.1 or WP_093394538.1 or WP_093395783.1

35. 3-oxoacyl-[acyl-carrier-protein] reductase (n-C16:1), EC 1.1.1.100
   3-oxo-cis-palm-9-eoyl-[acyl-carrier protein] + H+ + NADPH → (R)-3-hydroxy-cis-palm-9-eoyl-[acyl-carrier protein] + NADP+  (cytosol)
   Genes: WP_093394242.1 or WP_093396231.1

36. 3-hydroxyacyl-[acyl-carrier-protein] dehydratase (n-C16:1), EC 4.2.1.61
   (R)-3-hydroxy-cis-palm-9-eoyl-[acyl-carrier protein] → H2O + Trans-3-cis-9-palmitoleoyl-[acyl-carrier protein]  (cytosol)
   Genes: WP_093395332.1

37. Enoyl-[acyl-carrier-protein] reductase (NADH) (n-C16:1), EC 1.3.1.9
   H+ + NADH + Trans-3-cis-9-palmitoleoyl-[acyl-carrier protein] → Cis-hexadec-9-enoyl-[acyl-carrier protein] (n-C16:1) + NAD+  (cytosol)

38. 3-oxoacyl-[acyl-carrier-protein] synthase (n-C18:1), EC 2.3.1.179
   H+ + Cis-hexadec-9-enoyl-[acyl-carrier protein] (n-C16:1) + Malonyl-[acyl-carrier protein] → 3-oxo-cis-vacc-11-enoyl-[acyl-carrier protein] + Acyl carrier protein + CO2  (cytosol)
   Genes: WP_093394244.1 or WP_093394538.1 or WP_093395783.1

39. 3-oxoacyl-[acyl-carrier-protein] reductase (n-C18:1), EC 1.1.1.100
   3-oxo-cis-vacc-11-enoyl-[acyl-carrier protein] + H+ + NADPH → (R)-3-hydroxy-cis-vacc-11-enoyl-[acyl-carrier protein] + NADP+  (cytosol)
   Genes: WP_093394242.1 or WP_093396231.1

40. 3-hydroxyacyl-[acyl-carrier-protein] dehydratase (n-C18:1), EC 4.2.1.61
   (R)-3-hydroxy-cis-vacc-11-enoyl-[acyl-carrier protein] → H2O + Trans-3-cis-11-vacceoyl-[acyl-carrier protein]  (cytosol)
   Genes: WP_093395332.1

41. Enoyl-[acyl-carrier-protein] reductase (NADH) (n-C18:1), EC 1.3.1.9
   H+ + NADH + Trans-3-cis-11-vacceoyl-[acyl-carrier protein] → NAD+ + Cis-octadec-11-enoyl-[acyl-carrier protein] (n-C18:1)  (cytosol)

42. Acyl-[acyl-carrier-protein] synthetase  (n-C16:0), EC 6.2.1.20
   Acyl carrier protein + ATP + Hexadecanoate (n-C16:0) → AMP + Palmitoyl-ACP (n-C16:0ACP) + Diphosphate  (cytosol)

43. Acyl-[acyl-carrier-protein] synthetase  (n-C18:1)
   Acyl carrier protein + ATP + Octadecenoate (n-C18:1) → AMP + Cis-octadec-11-enoyl-[acyl-carrier protein] (n-C18:1) + Diphosphate  (cytosol)

44. Acyl-[acyl-carrier-protein] synthetase  (n-C18:0), EC 6.2.1.20
   Acyl carrier protein + ATP + Octadecanoate (n-C18:0) → AMP + Octadecanoyl-ACP (n-C18:0ACP) + Diphosphate  (cytosol)

45. Acyl-[acyl-carrier-protein] synthetase  (n-C8:0), EC 6.2.1.
   Acyl carrier protein + ATP + Octanoate (n-C8:0) → AMP + Octanoyl-ACP (n-C8:0ACP) + Diphosphate  (cytosol)

46. Trans-2-decenoyl-ACP isomerase
   Trans-Dec-2-enoyl-[acyl-carrier protein] ⇌ Cis-dec-3-enoyl-[acyl-carrier protein] (n-C10:1)  (cytosol)
   Genes: WP_093395332.1

47. 3-oxoacyl-[acyl-carrier-protein] synthase (n-C12:1), EC 2.3.1.41
   Cis-dec-3-enoyl-[acyl-carrier protein] (n-C10:1) + H+ + Malonyl-[acyl-carrier protein] → 3-oxo-cis-dodec-5-enoyl-[acyl-carrier protein] + Acyl carrier protein + CO2  (cytosol)
   Genes: WP_093394244.1 or WP_093394538.1 or WP_093395783.1

48. 3-oxoacyl-[acyl-carrier-protein] reductase (n-C12:1), EC 1.1.1.100
   3-oxo-cis-dodec-5-enoyl-[acyl-carrier protein] + H+ + NADPH → (R)-3-hydroxy-cis-dodec-5-enoyl-[acyl-carrier protein] + NADP+  (cytosol)
   Genes: WP_093394242.1 or WP_093396231.1

49. 3-hydroxyacyl-[acyl-carrier-protein] dehydratase (n-C12:1), EC 4.2.1.61
   (R)-3-hydroxy-cis-dodec-5-enoyl-[acyl-carrier protein] → H2O + Trans-3-cis-5-dodecenoyl-[acyl-carrier protein]  (cytosol)
   Genes: WP_093395332.1

50. Enoyl-[acyl-carrier-protein] reductase (NADPH) (n-C12:1), EC 1.3.1.10
   H+ + NADPH + Trans-3-cis-5-dodecenoyl-[acyl-carrier protein] → Cis-dodec-5-enoyl-[acyl-carrier protein] (n-C12:1) + NADP+  (cytosol)

51. 3-oxoacyl-[acyl-carrier-protein] synthase (n-C14:1), EC 2.3.1.41
   Cis-dodec-5-enoyl-[acyl-carrier protein] (n-C12:1) + H+ + Malonyl-[acyl-carrier protein] → 3-oxo-cis-myristol-7-eoyl-[acyl-carrier protein] + Acyl carrier protein + CO2  (cytosol)
   Genes: WP_093394244.1 or WP_093394538.1 or WP_093395783.1

52. 3-oxoacyl-[acyl-carrier-protein] reductase (n-C14:1), EC 1.1.1.100
   3-oxo-cis-myristol-7-eoyl-[acyl-carrier protein] + H+ + NADPH → (R)-3-hydroxy-cis-myristol-7-eoyl-[acyl-carrier protein] + NADP+  (cytosol)
   Genes: WP_093394242.1 or WP_093396231.1

53. 3-hydroxyacyl-[acyl-carrier-protein] dehydratase (n-C14:1), EC 4.2.1.61
   (R)-3-hydroxy-cis-myristol-7-eoyl-[acyl-carrier protein] → H2O + Trans-3-cis-7-myristoleoyl-[acyl-carrier protein]  (cytosol)
   Genes: WP_093395332.1

54. Enoyl-[acyl-carrier-protein] reductase (NADPH) (n-C14:1), EC 1.3.1.10
   H+ + NADPH + Trans-3-cis-7-myristoleoyl-[acyl-carrier protein] → NADP+ + Cis-tetradec-7-enoyl-[acyl-carrier protein] (n-C14:1)  (cytosol)

55. D-alanine-D-alanine ligase (reversible), EC 6.3.2.4
   2 D-Alanine + ATP ⇌ ADP + D-Alanyl-D-alanine + H+ + Phosphate  (cytosol)
   Genes: WP_093395142.1 or WP_093395517.1

56. UDP-N-acetylmuramoyl-L-alanyl-D-glutamyl-meso-2,6-diaminopimeloyl-D-alanyl-D-alanine synthetase, EC 6.3.2.10
   D-Alanyl-D-alanine + ATP + UDP-N-acetylmuramoyl-L-alanyl-D-gamma-glutamyl-meso-2,6-diaminopimelate → ADP + H+ + Phosphate + UDP-N-acetylmuramoyl-L-alanyl-D-glutamyl-meso-2,6-diaminopimeloyl-D-alanyl-D-alanine  (cytosol)
   Genes: WP_093393349.1

57. Phospho-N-acetylmuramoyl-pentapeptide-transferase (meso-2,6-diaminopimelate), EC 2.7.8.13
   Undecaprenyl phosphate + UDP-N-acetylmuramoyl-L-alanyl-D-glutamyl-meso-2,6-diaminopimeloyl-D-alanyl-D-alanine → Undecaprenyl-diphospho-N-acetylmuramoyl-L-alanyl-D-glutamyl-meso-2,6-diaminopimeloyl-D-alanyl-D-alanine + UMP  (cytosol)
   Genes: WP_093395531.1

58. UDP-N-acetylglucosamine-N-acetylmuramyl-(pentapeptide)pyrophosphoryl-undecaprenol N-acetylglucosamine transferase, EC 2.4.1.227
   UDP-N-acetyl-D-glucosamine + Undecaprenyl-diphospho-N-acetylmuramoyl-L-alanyl-D-glutamyl-meso-2,6-diaminopimeloyl-D-alanyl-D-alanine → H+ + Undecaprenyl-diphospho-N-acetylmuramoyl-(N-acetylglucosamine)-L-ala-D-glu-meso-2,6-diaminopimeloyl-D-ala-D-ala + UDP  (cytosol)
   Genes: WP_093395533.1

59. PBP substrate translocator
   Undecaprenyl-diphospho-N-acetylmuramoyl-(N-acetylglucosamine)-L-ala-D-glu-meso-2,6-diaminopimeloyl-D-ala-D-ala [cytosol] ⇌ Undecaprenyl-diphospho-N-acetylmuramoyl-(N-acetylglucosamine)-L-ala-D-glu-meso-2,6-diaminopimeloyl-D-ala-D-ala [extracellular space]

60. Fatty-acid-CoA ligase (decanoate transport via vectoral Co-A coupling)
   ATP [cytosol] + CoA [cytosol] + Decanoate (n-C10:0) [periplasm] + H+ [periplasm] → AMP [cytosol] + Decanoyl-CoA (n-C10:0CoA) [cytosol] + H+ [cytosol] + Diphosphate [cytosol]
   Genes: WP_093393719.1 or WP_093393723.1 or WP_093395785.1

61. Fatty-acid-CoA ligase (dodecanoate transport via vectoral Co-A coupling)
   ATP [cytosol] + CoA [cytosol] + Dodecanoate (n-C12:0) [periplasm] + H+ [periplasm] → AMP [cytosol] + Dodecanoyl-CoA (n-C12:0CoA) [cytosol] + H+ [cytosol] + Diphosphate [cytosol]
   Genes: WP_093393719.1 or WP_093393723.1 or WP_093395785.1

62. Fatty-acid-CoA ligase (tetradecanoate transport via vectoral Co-A coupling)
   ATP [cytosol] + CoA [cytosol] + H+ [periplasm] + Tetradecanoate (n-C14:0) [periplasm] → AMP [cytosol] + H+ [cytosol] + Diphosphate [cytosol] + Tetradecanoyl-CoA (n-C14:0CoA) [cytosol]
   Genes: WP_093393719.1 or WP_093393723.1 or WP_093395785.1

63. Fatty-acid-CoA thioesterase (tetradecanoate), EC 3.1.2.2
   H2O + Tetradecanoyl-CoA (n-C14:0CoA) → CoA + H+ + Tetradecanoate (n-C14:0)  (cytosol)

64. Fatty-acid-CoA ligase (tetradecenoate transport via vectoral Co-A coupling)
   ATP [cytosol] + CoA [cytosol] + H+ [periplasm] + Tetradecenoate (n-C14:1) [periplasm] → AMP [cytosol] + H+ [cytosol] + Diphosphate [cytosol] + Tetradecenoyl-CoA (n-C14:1CoA) [cytosol]
   Genes: WP_093393719.1 or WP_093393723.1 or WP_093395785.1

65. Fatty-acid-CoA thioesterase (tetradecenoate)
   H2O + Tetradecenoyl-CoA (n-C14:1CoA) → CoA + H+ + Tetradecenoate (n-C14:1)  (cytosol)

66. Fatty-acid-CoA ligase (hexadecanoate transport via vectoral Co-A coupling)
   ATP [cytosol] + CoA [cytosol] + H+ [periplasm] + Hexadecanoate (n-C16:0) [periplasm] → AMP [cytosol] + H+ [cytosol] + Palmitoyl-CoA (n-C16:0CoA) [cytosol] + Diphosphate [cytosol]
   Genes: WP_093393719.1 or WP_093393723.1 or WP_093395785.1

67. Fatty-acid-CoA thioesterase (hexadecanoate), EC 3.1.2.22
   H2O + Palmitoyl-CoA (n-C16:0CoA) → CoA + H+ + Hexadecanoate (n-C16:0)  (cytosol)

68. Fatty-acid-CoA ligase (hexadecenoate transport via vectoral Co-A coupling)
   ATP [cytosol] + CoA [cytosol] + H+ [periplasm] + Hexadecenoate (n-C16:1) [periplasm] → AMP [cytosol] + H+ [cytosol] + Hexadecenoyl-CoA (n-C16:1CoA) [cytosol] + Diphosphate [cytosol]
   Genes: WP_093393719.1 or WP_093393723.1 or WP_093395785.1

69. Fatty-acid-CoA thioesterase (hexadecenoate)
   H2O + Hexadecenoyl-CoA (n-C16:1CoA) → CoA + H+ + Hexadecenoate (n-C16:1)  (cytosol)

70. Fatty-acid-CoA ligase (octadecanoate transport via vectoral Co-A coupling)
   ATP [cytosol] + CoA [cytosol] + H+ [periplasm] + Octadecanoate (n-C18:0) [periplasm] → AMP [cytosol] + H+ [cytosol] + Diphosphate [cytosol] + Stearoyl-CoA (n-C18:0CoA) [cytosol]
   Genes: WP_093393719.1 or WP_093393723.1 or WP_093395785.1

71. Fatty-acid-CoA ligase (octadecenoate transport via vectoral Co-A coupling)
   ATP [cytosol] + CoA [cytosol] + H+ [periplasm] + Octadecenoate (n-C18:1) [periplasm] → AMP [cytosol] + H+ [cytosol] + Octadecenoyl-CoA (n-C18:1CoA) [cytosol] + Diphosphate [cytosol]
   Genes: WP_093393719.1 or WP_093393723.1 or WP_093395785.1

72. Fatty-acid-CoA thioesterase (octadecenoate)
   H2O + Octadecenoyl-CoA (n-C18:1CoA) → CoA + H+ + Octadecenoate (n-C18:1)  (cytosol)

73. Fatty-acid-CoA ligase (hexanoate transport via vectoral Co-A coupling)
   ATP [cytosol] + CoA [cytosol] + H+ [periplasm] + Hexanoate (n-C6:0) [periplasm] → AMP [cytosol] + H+ [cytosol] + Hexanoyl-CoA (n-C6:0CoA) [cytosol] + Diphosphate [cytosol]
   Genes: WP_093393719.1 or WP_093393723.1 or WP_093395785.1

74. Fatty-acid-CoA thioesterase (hexanoate)
   H2O + Hexanoyl-CoA (n-C6:0CoA) → CoA + H+ + Hexanoate (n-C6:0)  (cytosol)

75. Fatty-acid-CoA ligase (octanoate transport via vectoral Co-A coupling)
   ATP [cytosol] + CoA [cytosol] + H+ [periplasm] + Octanoate (n-C8:0) [periplasm] → AMP [cytosol] + H+ [cytosol] + Octanoyl-CoA (n-C8:0CoA) [cytosol] + Diphosphate [cytosol]
   Genes: WP_093393719.1 or WP_093393723.1 or WP_093395785.1

76. Fatty-acid-CoA thioesterase (octanoate)
   H2O + Octanoyl-CoA (n-C8:0CoA) → CoA + H+ + Octanoate (n-C8:0)  (cytosol)

77. Glucosamine-1-phosphate N-acetyltransferase, EC 2.3.1.157
   Acetyl-CoA + D-Glucosamine 1-phosphate → N-Acetyl-D-glucosamine 1-phosphate + CoA + H+  (cytosol)
   Genes: WP_093394883.1 or WP_093395870.1

78. UDP-N-acetylglucosamine diphosphorylase, EC 2.7.7.23
   N-Acetyl-D-glucosamine 1-phosphate + H+ + UTP → Diphosphate + UDP-N-acetyl-D-glucosamine  (cytosol)
   Genes: WP_093394883.1 or WP_093395870.1

79. UDP-N-acetylglucosamine 1-carboxyvinyltransferase, EC 2.5.1.7
   Phosphoenolpyruvate + UDP-N-acetyl-D-glucosamine → Phosphate + UDP-N-acetyl-3-O-(1-carboxyvinyl)-D-glucosamine  (cytosol)
   Genes: WP_093395661.1

80. UDP-N-acetylenolpyruvoylglucosamine reductase, EC 1.3.1.98
   H+ + NADPH + UDP-N-acetyl-3-O-(1-carboxyvinyl)-D-glucosamine → NADP+ + UDP-N-acetylmuramate  (cytosol)
   Genes: WP_093393353.1

81. UDP-N-acetylmuramoyl-L-alanine synthetase, EC 6.3.2.8
   L-Alanine + ATP + UDP-N-acetylmuramate → ADP + H+ + Phosphate + UDP-N-acetylmuramoyl-L-alanine  (cytosol)
   Genes: WP_093393529.1

82. UDP-N-acetylmuramoyl-L-alanyl-D-glutamate synthetase, EC 6.3.2.9
   ATP + D-Glutamate + UDP-N-acetylmuramoyl-L-alanine → ADP + H+ + Phosphate + UDP-N-acetylmuramoyl-L-alanyl-D-glutamate  (cytosol)
   Genes: WP_093393350.1

83. UDP-N-acetylmuramoyl-L-alanyl-D-glutamyl-meso-2,6-diaminopimelate synthetase, EC 6.3.2.13
   Meso-2,6-Diaminoheptanedioate + ATP + UDP-N-acetylmuramoyl-L-alanyl-D-glutamate → ADP + H+ + Phosphate + UDP-N-acetylmuramoyl-L-alanyl-D-gamma-glutamyl-meso-2,6-diaminopimelate  (cytosol)
   Genes: WP_093395934.1

84. Alpha-D-glucose cytidylyltransferase, EC 2.7.7.33
   CTP + D-Glucose 1-phosphate + H+ ⇌ Diphosphate + CDP-glucose  (cytosol)

85. CDP glucose 4 6 dehydratase, EC 4.2.1.45
   CDP-glucose → H2O + CDP-4-dehydro-6-deoxy-D-glucose  (cytosol)

86. CDP 4 dehydro 6 deoxyglucose reductase
   H+ + NADH + CDP-4-dehydro-6-deoxy-D-glucose → H2O + NAD+ + CDP-4-dehydro-3-6-dideoxy-D-glucose  (cytosol)

87. CDP abequose synthase
   H+ + NADH + CDP-4-dehydro-3-6-dideoxy-D-glucose → NAD+ + CDP-abequose  (cytosol)

88. Glucose-1-phosphate thymidylyltransferase, EC 2.7.7.24
   DTTP + D-Glucose 1-phosphate + H+ → DTDPglucose + Diphosphate  (cytosol)

89. DTDPglucose 4,6-dehydratase, EC 4.2.1.46
   DTDPglucose → DTDP-4-dehydro-6-deoxy-D-glucose + H2O  (cytosol)
   Genes: WP_093394063.1 or WP_093395567.1 or WP_093396346.1

90. DTDP-4-dehydrorhamnose 3,5-epimerase, EC 5.1.3.13
   DTDP-4-dehydro-6-deoxy-D-glucose → DTDP-4-dehydro-6-deoxy-L-mannose  (cytosol)
   Genes: WP_093393680.1 or WP_093395323.1

91. DTDP-4-dehydrorhamnose reductase, EC 1.1.1.133
   DTDP-4-dehydro-6-deoxy-L-mannose + H+ + NADPH → DTDP-L-rhamnose + NADP+  (cytosol)
   Genes: WP_093395408.1

92. UTP-glucose-1-phosphate uridylyltransferase (irreversible), EC 2.7.7.9
   D-Glucose 1-phosphate + H+ + UTP → Diphosphate + UDPglucose  (cytosol)
   Genes: WP_093396344.1

93. UDPglucose 6-dehydrogenase, EC 1.1.1.22
   H2O + 2 NAD+ + UDPglucose → 3 H+ + 2 NADH + UDP-D-glucuronate  (cytosol)
   Genes: WP_093393283.1 or WP_093395612.1

94. Glutamine-fructose-6-phosphate transaminase, EC 2.6.1.16
   D-Fructose 6-phosphate + L-Glutamine → D-Glucosamine 6-phosphate + L-Glutamate  (cytosol)
   Genes: WP_093395810.1

95. Phosphoglucosamine mutase, EC 5.4.2.10
   D-Glucosamine 1-phosphate ⇌ D-Glucosamine 6-phosphate  (cytosol)
   Genes: WP_093394906.1

96. Glutamate racemase, EC 5.1.1.3
   D-Glutamate ⇌ L-Glutamate  (cytosol)

97. Myo-inositol 1-phosphatase, EC 3.1.3.25
   H2O + 1D-myo-Inositol 1-phosphate → Myo-Inositol + Phosphate  (cytosol)
   Genes: WP_093395774.1

98. O-antigen Acetyl-Transferase
   Acetyl-CoA + Undecaprenyl diphosphate galactose-rhamnose-mannose-abequose → CoA + Undecaprenyl diphosphate galactose-rhamnose-mannose-abequose-acetyl  (cytosol)

99. Undecaprenyl-diphosphatase
   H2O + Undecaprenyl diphosphate → H+ + Phosphate + Undecaprenyl phosphate  (cytosol)
   Genes: WP_093396303.1

100. Undecaprenyl phosphate 4-amino-4-deoxy L-arabinose synthase
   Undecaprenyl phosphate + Uridine 5''-diphospho-{beta}-4-deoxy-4-amino-L-arabinose → Undecaprenyl phosphate-4-amino-4-deoxy-L-arabinose + UDP  (cytosol)
   Genes: WP_093394945.1

101. GDP-mannose phyrophosphatase, EC 3.6.1.21
   GDP-D-mannose + H2O → GMP + 2 H+ + D-Mannose 1-phosphate  (cytosol)

102. Mannose-1-phosphate guanylyltransferase (GDP), EC 2.7.7.22
   GDP + H+ + D-Mannose 1-phosphate → GDP-D-mannose + Phosphate  (cytosol)
   Genes: WP_093396349.1

Genes: WP_093395332.1, WP_093394242.1, WP_093396231.1, WP_093394244.1, WP_093394538.1, WP_093395783.1, WP_093395142.1, WP_093395517.1, WP_093393719.1, WP_093393723.1, WP_093395785.1, WP_093394883.1, WP_093395870.1, WP_093396344.1, WP_093395810.1, WP_093396349.1, WP_093395774.1, WP_093395531.1, WP_093394906.1, WP_093393680.1, WP_093395323.1, WP_093395408.1, WP_093394063.1, WP_093395567.1, WP_093396346.1, WP_093395934.1, WP_093395661.1, WP_093395533.1, WP_093393350.1, WP_093393529.1, WP_093393353.1, WP_093396303.1, WP_093393283.1, WP_093395612.1, WP_093393349.1, WP_093394945.1